Galactose metabolism in Staphylococcus saprophyticus subsp saprophyticus KACC 16562
Subsystem of AGORA2 Staphylococcus saprophyticus subsp saprophyticus KACC 16562, a genome-scale metabolic model of Staphylococcus saprophyticus subsp saprophyticus KACC 16562, version 2.01. It holds 7 reactions and 10 genes.

1. 2-dehydro-3-deoxy-6-phosphogalactonate aldolase, EC 4.1.2.21
   2-Dehydro-3-deoxy-D-galactonate 6-phosphate <=> Glyceraldehyde 3-phosphate + Pyruvate  (cytosol)
   Genes: SSME_RS11825 or WP_011303861.1

2. b-galactosidase, EC 3.2.1.23
   Water + Lactose => D-Galactose + D-glucose  (cytosol)

3. Galactokinase, EC 2.7.1.6
   ATP + D-Galactose => ADP + D-galactopyranose 1-phosphate + proton  (cytosol)
   Genes: SSME_RS03075 or WP_002482579.1

4. Galactose-1-Phosphate Uridylyltransferase, EC 2.7.7.10, 2.7.7.64
   D-galactopyranose 1-phosphate + proton + UTP <=> Diphosphate + UDP-D-galactose(2-)  (cytosol)
   Genes: SSME_RS03085 or WP_002482581.1

5. UDPglucose 4-Epimerase, EC 5.1.3.2
   UDPglucose <=> UDP-D-galactose(2-)  (cytosol)
   Genes: WP_002484105.1 or SSME_RS03080

6. UDPglucose-Hexose-1-Phosphate Uridylyltransferase, EC 2.7.7.12
   D-galactopyranose 1-phosphate + UDPglucose <=> D-Glucose 1-phosphate + UDP-D-galactose(2-)  (cytosol)

7. UTP-Glucose-1-Phosphate Uridylyltransferase, EC 2.7.7.9
   D-Glucose 1-phosphate + proton + UTP <=> Diphosphate + UDPglucose  (cytosol)
   Genes: SSME_RS10630 or WP_011303674.1

Genes: SSME_RS11825, WP_011303861.1, SSME_RS03075, WP_002482579.1, SSME_RS03085, WP_002482581.1, SSME_RS10630, WP_011303674.1, WP_002484105.1, SSME_RS03080